L-arginine biosynthesis in Malassezia pachydermatis

Class: Amino-acid biosynthesis. Proteins placed by automatic annotation (unreviewed entries).

Sub-pathway: N(2)-acetyl-L-ornithine from L-glutamate
Step 1 of 4: amino-acid N-acetyltransferase (EC 2.3.1.1). Genes: Malapachy_4087 (A0A0M8MLZ8)
  L-glutamate + acetyl-CoA = N-acetyl-L-glutamate + CoA + H(+) [RHEA:24292]
Step 1 of 4: amino-acid N-acetyltransferase (EC 2.3.1.1); glutamate N-acetyltransferase (EC 2.3.1.35). Genes: Malapachy_1920 (A0A0M8MSV4)
  L-glutamate + acetyl-CoA = N-acetyl-L-glutamate + CoA + H(+) [RHEA:24292]
  N(2)-acetyl-L-ornithine + L-glutamate = N-acetyl-L-glutamate + L-ornithine [RHEA:15349]

Not placed at a step:
Other members. Genes: Malapachy_3968 (A0A0M8MVG3), Malapachy_0967 (A0A0M8MW90), Malapachy_3761 (A0A0M9VPD1)
